Pathway: Histidine metabolism - Caldilinea aerophila
KEGG pathway cap00340
Organism: Caldilinea aerophila (Prokaryotes > Bacteria > Chloroflexota > Caldilinea)
The steps and any description are KEGG's general ones. This genome's genes are matched to them by orthology.
Class: Metabolism > Amino acid metabolism

Histidine biosynthesis, PRPP => histidine (module M00026, complete in this genome):
1) 5-Phospho-alpha-D-ribose 1-diphosphate <=> 1-(5-Phospho-D-ribosyl)-ATP. 1-(5-Phospho-D-ribosyl)-ATP + Diphosphate <=> ATP + 5-Phospho-alpha-D-ribose 1-diphosphate (R01071, EC 2.4.2.17). Catalysed by ATP phosphoribosyltransferase: hisG (CLDAP_37680); ATP phosphoribosyltransferase regulatory subunit: hisZ (CLDAP_37670).
2) 1-(5-Phospho-D-ribosyl)-ATP => Phosphoribosyl-AMP. 1-(5-Phospho-D-ribosyl)-ATP + H2O <=> Phosphoribosyl-AMP + Diphosphate (R04035, EC 3.6.1.31). Catalysed by phosphoribosyl-ATP pyrophosphohydrolase: hisE (CLDAP_33930).
3) Phosphoribosyl-AMP => 5-(5-Phospho-D-ribosylaminoformimino)-1-(5-phosphoribosyl)-imidazole-4-carboxamide. Phosphoribosyl-AMP + H2O <=> 5-(5-Phospho-D-ribosylaminoformimino)-1-(5-phosphoribosyl)-imidazole-4-carboxamide (R04037, EC 3.5.4.19). Catalysed by phosphoribosyl-AMP cyclohydrolase: hisI (CLDAP_33920).
4) 5-(5-Phospho-D-ribosylaminoformimino)-1-(5-phosphoribosyl)-imidazole-4-carboxamide <=> N-(5'-Phospho-D-1'-ribulosylformimino)-5-amino-1-(5''-phospho-D-ribosyl)-4-imidazolecarboxamide (R04640, EC 5.3.1.16). Catalysed by phosphoribosylformimino-5-aminoimidazole carboxamide ribotide isomerase: hisA (CLDAP_33900).
5) N-(5'-Phospho-D-1'-ribulosylformimino)-5-amino-1-(5''-phospho-D-ribosyl)-4-imidazolecarboxamide => D-erythro-1-(Imidazol-4-yl)glycerol 3-phosphate. N-(5'-Phospho-D-1'-ribulosylformimino)-5-amino-1-(5''-phospho-D-ribosyl)-4-imidazolecarboxamide + L-Glutamine <=> D-erythro-1-(Imidazol-4-yl)glycerol 3-phosphate + 1-(5'-Phosphoribosyl)-5-amino-4-imidazolecarboxamide + L-Glutamate (R04558, EC 4.3.2.10). Catalysed by imidazole glycerol-phosphate synthase subunit HisF: hisF (CLDAP_33910); imidazole glycerol-phosphate synthase subunit HisH: hisH (CLDAP_29320).
6) D-erythro-1-(Imidazol-4-yl)glycerol 3-phosphate => 3-(Imidazol-4-yl)-2-oxopropyl phosphate. D-erythro-1-(Imidazol-4-yl)glycerol 3-phosphate <=> 3-(Imidazol-4-yl)-2-oxopropyl phosphate + H2O (R03457, EC 4.2.1.19). Catalysed by imidazoleglycerol-phosphate dehydratase: hisB (CLDAP_22090).
7) 3-(Imidazol-4-yl)-2-oxopropyl phosphate <=> L-Histidinol phosphate. L-Histidinol phosphate + 2-Oxoglutarate <=> 3-(Imidazol-4-yl)-2-oxopropyl phosphate + L-Glutamate (R03243, EC 2.6.1.9). Catalysed by histidinol-phosphate aminotransferase: hisC (CLDAP_22110), hisC (CLDAP_36640).
8) L-Histidinol phosphate => L-Histidinol. L-Histidinol phosphate + H2O <=> L-Histidinol + Orthophosphate (R03013, EC 3.1.3.15). Catalysed by histidinol-phosphatase (PHP family): CLDAP_19870; histidinol-phosphatase: CLDAP_23670.
9) L-Histidinol => L-Histidinal. L-Histidinol + NAD+ <=> L-Histidinal + NADH + H+ (R03012, EC 1.1.1.23). Catalysed by histidinol dehydrogenase: hisD (CLDAP_22120).
10) L-Histidinal => L-Histidine. L-Histidinal + H2O + NAD+ <=> L-Histidine + NADH + H+ (R01163, EC 1.1.1.23). Catalysed by histidinol dehydrogenase: hisD.

Histidine degradation, histidine => N-formiminoglutamate => glutamate (module M00045, complete in this genome):
1) L-Histidine => Urocanate. L-Histidine <=> Urocanate + Ammonia (R01168, EC 4.3.1.3). Catalysed by histidine ammonia-lyase: hutH (CLDAP_22290).
2) Urocanate => 4-Imidazolone-5-propanoate. 4-Imidazolone-5-propanoate <=> Urocanate + H2O (R02914, EC 4.2.1.49). Catalysed by urocanate hydratase: hutU (CLDAP_29100).
3) 4-Imidazolone-5-propanoate => N-Formimino-L-glutamate. 4-Imidazolone-5-propanoate + H2O <=> N-Formimino-L-glutamate (R02288, EC 3.5.2.7). Catalysed by imidazolonepropionase: hutI (CLDAP_27470).
4) N-Formimino-L-glutamate => N-Formyl-L-glutamate. Reaction R02286. No gene is listed for this step.
5) N-Formyl-L-glutamate => L-Glutamate. Reaction R00525. No gene is listed for this step.
Alternative to steps 4-5: N-Formimino-L-glutamate <=> L-Glutamate. 5-Formiminotetrahydrofolate + L-Glutamate <=> Tetrahydrofolate + N-Formimino-L-glutamate (R02287, EC 2.1.2.5). Catalysed by glutamate formiminotransferase / 5-formyltetrahydrofolate cyclo-ligase: CLDAP_31470.

Modules complete in this genome:
Histidine biosynthesis, PRPP => histidine (M00026)
Histidine degradation, histidine => N-formiminoglutamate => glutamate (M00045)
